Ascorbate biosynthesis

Organism: Camelina sativa
Source: Plant Reactome R-CST-1119410; GO: L-ascorbic acid biosynthetic process (GO:0019853)

Inferred computationally, by protein orthology, from the curated rice pathway; names of forms and residue numbers follow that pathway's proteins.

Part of: Cofactor biosyntheses

Steps in order:

Step 1: Conversion of G6P to F6P
Outputs: Fru(6)P
Takes place in: cytosol
Enzyme or catalyst: glucose 6-phosphate isomerases, glucose-6-phosphate isomerase activity (EC 5.3.1.9)
Where:
  Fru(6)P = beta-D-fructofuranose 6-phosphate(2-)
  glucose 6-phosphate isomerases = any of Homologues of glucose-6-phosphate isomerase A, Homologues of glucose-6-phosphate isomerase
  Homologues of glucose-6-phosphate isomerase A = any of Csa11g072300, Csa18g011230, LOC104771403
  Homologues of glucose-6-phosphate isomerase = any of LOC104730990, LOC104717813, LOC104722523
Leads to: step 2
Leads on, in another pathway, to: mannose-6-phosphate->fructose-6-phosphate (in Mannose degradation)

Step 2: Conversion of F6P to M6P
Equation: Fru(6)P -> Man6P
Takes place in: cytosol
Enzyme or catalyst: Homologues of mannose-6-phosphate isomerase, mannose-6-phosphate isomerase activity (EC 5.3.1.8)
Where:
  Man6P = D-mannopyranose 6-phosphate(2-)
  Homologues of mannose-6-phosphate isomerase = any of LOC104787711, Csa16g026830, LOC104744335, LOC104701306, LOC104776610, LOC104763873
Follows, from another pathway: Mannokinase (in GDP-mannose metabolism)
Leads to: step 3

Step 3: Conversion of M6P to M1P
Equation: Man6P -> alpha-D-mannose 1-phosphate
Takes place in: cytosol
Enzyme or catalyst: Homologues of phosphomannomutase, phosphomannomutase activity (EC 5.4.2.8)
Where:
  Homologues of phosphomannomutase = any of LOC104783155, Csa06g052280, LOC104784738
Follows, from another pathway: Mannokinase (in GDP-mannose metabolism)
Leads to: step 4

Step 4: Conversion of M1P to GDP-mannose
Equation: alpha-D-mannose 1-phosphate + GTP -> GDP-Man + PPi
Takes place in: cytosol
Enzyme or catalyst: Homologues of mannose-1-phosphate guanyltransferase, mannose-1-phosphate guanylyltransferase (GTP) activity (EC 2.7.7.13)
Where:
  GDP-Man = GDP-alpha-D-mannose(2-)
  Homologues of mannose-1-phosphate guanyltransferase = any of Csa04g041880, LOC104712197, Csa06g030230
Leads to: step 5

Step 5: Conversion of GDP-mannose to GDP-galactose
Equation: GDP-Man -> GDP-L-galactose
Takes place in: cytosol
Enzyme or catalyst: Homologues of GDP-D-mannose-3,5-epimerase, GDP-mannose 3,5-epimerase activity (EC 5.1.3.18)
Where:
  Homologues of GDP-D-mannose-3,5-epimerase = any of LOC104736843, LOC104707129, LOC104771306

Step 6: Conversion of G1P to L-Gal
Equation: alpha-L-galactose-1-phosphate [cytosol] + H2O -> L-galactose [cytosol] + Pi [cytosol]
Enzyme or catalyst: Homologues of IMP-1 [cytosol], L-galactose-1-phosphate phosphatase activity
Where:
  alpha-L-galactose-1-phosphate = beta-L-galactose 1-phosphate
  L-galactose = alpha-L-galactose
  Homologues of IMP-1 = any of LOC104779537, Csa17g031180, LOC104763907
Leads to: step 7

Step 7: Conversion of L-Gal to L-galactono-1,4-lactone
Equation: NAD+ + L-galactose -> NADH + H+ + L-galactono-1,4-lactone
Takes place in: cytosol
Enzyme or catalyst: Homologues of L-galactose dehydrogenase, L-galactose dehydrogenase activity (EC 1.1.1.316)
Where:
  Homologues of L-galactose dehydrogenase = any of LOC104721448, LOC104729882, LOC104716785
Leads to: step 8

Step 8: Formation of ascorbate from L-galactono-1,4-lactone
Equation: 2 ferricytochrome c [mitochondrial inner membrane] + L-galactono-1,4-lactone [cytosol] -> 2 ferrocytochrome c [mitochondrial inner membrane] + 3 H+ [mitochondrial intermembrane space] + AscH- [cytosol]
Enzyme or catalyst: Homologues of FAD-binding and arabino-lactone oxidase domains containing protein [mitochondrial inner membrane], galactonolactone dehydrogenase activity (EC 1.3.2.3)
Where:
  AscH- = L-ascorbate
  Homologues of FAD-binding and arabino-lactone oxidase domains containing protein = any of LOC104711271, LOC104791004, LOC104780602

Members (30): Csa04g041880, Csa06g030230, Csa06g052280, Csa11g072300, Csa16g026830, Csa17g031180, Csa18g011230, LOC104701306, LOC104707129, LOC104711271, LOC104712197, LOC104716785, LOC104717813, LOC104721448, LOC104722523, LOC104729882, LOC104730990, LOC104736843, LOC104744335, LOC104763873, LOC104763907, LOC104771306, LOC104771403, LOC104776610, LOC104779537, LOC104780602, LOC104783155, LOC104784738, LOC104787711, LOC104791004